Organism: Metabacillus indicus. Proteins placed by automatic annotation (unreviewed entries).

Sub-pathway: L-glutamate 5-semialdehyde from L-glutamate
Step 1 of 2: glutamate 5-kinase (EC 2.7.2.11). Genes: proB (GS18_0207025, A0A084H183), proB (GS18_0201220, A0A084H220)
  L-glutamate + ATP = L-glutamyl 5-phosphate + ADP [RHEA:14877]
Step 2 of 2: glutamate-5-semialdehyde dehydrogenase (EC 1.2.1.41). Genes: proA (GS18_0207020, A0A084H182), proA (GS18_0201225, A0A084H221)
  L-glutamate 5-semialdehyde + phosphate + NADP(+) = L-glutamyl 5-phosphate + NADPH + H(+) [RHEA:19541]

Sub-pathway: L-glutamate 5-semialdehyde from L-ornithine
Step 1 of 1: ornithine aminotransferase (EC 2.6.1.13). Genes: rocD (GS18_0220920, A0A084GIY8), rocD (GS18_0221695, A0A084GJC3)
  a 2-oxocarboxylate + L-ornithine = L-glutamate 5-semialdehyde + an L-alpha-amino acid [RHEA:13877]

Sub-pathway: L-proline from L-glutamate 5-semialdehyde
Step 1 of 1: pyrroline-5-carboxylate reductase (EC 1.5.1.2). Genes: proC (GS18_0221045, A0A084GJ11), proC (GS18_0210300, A0A084GW14), proC (GS18_0207030, A0A084H184)
  L-proline + NAD(+) = (S)-1-pyrroline-5-carboxylate + NADH + 2 H(+) [RHEA:14105]
  L-proline + NADP(+) = (S)-1-pyrroline-5-carboxylate + NADPH + 2 H(+) [RHEA:14109]

Pathway: L-proline biosynthesis (amino-acid biosynthesis) in Metabacillus indicus.
